Organism: Paracoccus thiocyanatus. Proteins placed by automatic annotation (unreviewed entries).

Sub-pathway: phenylpyruvate from prephenate
Step 1 of 1: prephenate dehydratase (EC 4.2.1.51). Genes: DIE28_06770 (A0A3D8PDZ9)
  prephenate + H(+) = 3-phenylpyruvate + CO2 + H2O [RHEA:21648]

Pathway: L-phenylalanine biosynthesis (amino-acid biosynthesis) in Paracoccus thiocyanatus.
